Dimethylallyl diphosphate biosynthesis in Albibacterium bauzanense

Class: Isoprenoid biosynthesis. Proteins placed by automatic annotation (unreviewed entries).

Other members. Genes: C8N28_2427 (A0A4R1LPL0)
